L-arginine biosynthesis in Thermomonospora echinospora

Class: Amino-acid biosynthesis. Proteins placed by automatic annotation (unreviewed entries).

Sub-pathway: N(2)-acetyl-L-ornithine from L-glutamate
Step 1 of 4: amino-acid N-acetyltransferase (EC 2.3.1.1); glutamate N-acetyltransferase (EC 2.3.1.35). Genes: argJ (SAMN04489712_12395, A0A1H6DW75)
  L-glutamate + acetyl-CoA = N-acetyl-L-glutamate + CoA + H(+) [RHEA:24292]
  N(2)-acetyl-L-ornithine + L-glutamate = N-acetyl-L-glutamate + L-ornithine [RHEA:15349]
Step 2 of 4: acetylglutamate kinase (EC 2.7.2.8). Genes: argB (SAMN04489712_12396, A0A1H6DWJ5)
  N-acetyl-L-glutamate + ATP = N-acetyl-L-glutamyl 5-phosphate + ADP [RHEA:14629]
Step 3 of 4: N-acetyl-gamma-glutamyl-phosphate reductase (EC 1.2.1.38). Genes: argC (SAMN04489712_12394, A0A1H6DWI5), argC (SAMN04489712_12530, A0A1H6DXK4)
  N-acetyl-L-glutamate 5-semialdehyde + phosphate + NADP(+) = N-acetyl-L-glutamyl 5-phosphate + NADPH + H(+) [RHEA:21588]
Step 4 of 4: acetylornithine transaminase (EC 2.6.1.11). Genes: argD (SAMN04489712_12397, A0A1H6DVU6)
  N(2)-acetyl-L-ornithine + 2-oxoglutarate = N-acetyl-L-glutamate 5-semialdehyde + L-glutamate [RHEA:18049]

Sub-pathway: carbamoyl phosphate from bicarbonate
Step 1 of 1: carbamoyl-phosphate synthase (glutamine-hydrolyzing) (EC 6.3.5.5). Genes: carA (SAMN04489712_101159, A0A1H5SCR3)
  hydrogencarbonate + L-glutamine + 2 ATP + H2O = carbamoyl phosphate + L-glutamate + 2 ADP + phosphate + 2 H(+) [RHEA:18633]
  L-glutamine + H2O = L-glutamate + NH4(+) [RHEA:15889]
Step 1 of 1: carbamoyl-phosphate synthase (glutamine-hydrolyzing) (EC 6.3.5.5); carbamoyl-phosphate synthase (ammonia) (EC 6.3.4.16). Genes: carB (SAMN04489712_101160, A0A1H5SF63)
  hydrogencarbonate + L-glutamine + 2 ATP + H2O = carbamoyl phosphate + L-glutamate + 2 ADP + phosphate + 2 H(+) [RHEA:18633]
  hydrogencarbonate + NH4(+) + 2 ATP = carbamoyl phosphate + 2 ADP + phosphate + 2 H(+) [RHEA:18029]

Sub-pathway: L-arginine from L-ornithine and carbamoyl phosphate
Step 2 of 3: argininosuccinate synthase (EC 6.3.4.5). Genes: argG (SAMN04489712_123100, A0A1H6DVW1)
  L-citrulline + L-aspartate + ATP = 2-(N(omega)-L-arginino)succinate + AMP + diphosphate + H(+) [RHEA:10932]
Step 3 of 3: argininosuccinate lyase (EC 4.3.2.1). Genes: argH (SAMN04489712_123101, A0A1H6DY09)
  2-(N(omega)-L-arginino)succinate = fumarate + L-arginine [RHEA:24020]

Not placed at a step:
Other members. Genes: argR (SAMN04489712_12399, A0A1H6DXZ9)
